L-methionine biosynthesis via de novo pathway in Marinitoga hydrogenitolerans DSM 16785

Class: Amino-acid biosynthesis. Proteins placed by automatic annotation (unreviewed entries).

Sub-pathway: L-homoserine from L-aspartate
Step 1 of 3: aspartate kinase (EC 2.7.2.4). Genes: SAMN02745164_01226 (A0A1M4WPI1)
  L-aspartate + ATP = 4-phospho-L-aspartate + ADP [RHEA:23776]
